Arginine biosynthesis - Neisseria macacae
KEGG pathway nmb00220
Organism: Neisseria macacae (Prokaryotes > Bacteria > Betaproteobacteria > Neisseria)
The steps and any description are KEGG's general ones. This genome's genes are matched to them by orthology.
Only part of this genome's gene assignments is listed here.
Class: Metabolism > Amino acid metabolism

[Ornithine biosynthesis, glutamate => ornithine (module M00028, complete in this genome)]
(1) L-Glutamate => N-Acetyl-L-glutamate. Acetyl-CoA + L-Glutamate <=> CoA + N-Acetyl-L-glutamate (R00259, EC 2.3.1.1). Catalysed by glutamate N-acetyltransferase / amino-acid N-acetyltransferase: argJ (MON40_12670); amino-acid N-acetyltransferase: argA (MON40_11370).
(2) N-Acetyl-L-glutamate => N-Acetyl-L-glutamate 5-phosphate. ATP + N-Acetyl-L-glutamate <=> ADP + N-Acetyl-L-glutamate 5-phosphate (R02649, EC 2.7.2.8). Catalysed by acetylglutamate kinase: argB (MON40_07620).
(3) N-Acetyl-L-glutamate 5-phosphate => N-Acetyl-L-glutamate 5-semialdehyde. N-Acetyl-L-glutamate 5-semialdehyde + Orthophosphate + NADP+ <=> N-Acetyl-L-glutamate 5-phosphate + NADPH + H+ (R03443, EC 1.2.1.38). Catalysed by N-acetyl-gamma-glutamyl-phosphate reductase: argC (MON40_12325).
(4) N-Acetyl-L-glutamate 5-semialdehyde => N-Acetylornithine. N-Acetylornithine + 2-Oxoglutarate <=> N-Acetyl-L-glutamate 5-semialdehyde + L-Glutamate (R02283, EC 2.6.1.11). Catalysed by acetylornithine/N-succinyldiaminopimelate aminotransferase: MON40_06330.
(5) N-Acetylornithine <=> L-Ornithine. N-Acetylornithine + L-Glutamate <=> L-Ornithine + N-Acetyl-L-glutamate (R02282, EC 2.3.1.35). Catalysed by glutamate N-acetyltransferase / amino-acid N-acetyltransferase: argJ.

[Arginine biosynthesis, ornithine => arginine (module M00844, complete in this genome)]
(1) Carbamoyl phosphate + L-Ornithine => L-Citrulline. Carbamoyl phosphate + L-Ornithine <=> Orthophosphate + L-Citrulline (R01398, EC 2.1.3.3). Catalysed by ornithine carbamoyltransferase: argF (MON40_02860).
(2) L-Citrulline + L-Aspartate => N-(L-Arginino)succinate. ATP + L-Citrulline + L-Aspartate <=> AMP + Diphosphate + N-(L-Arginino)succinate (R01954, EC 6.3.4.5). Catalysed by argininosuccinate synthase: argG (MON40_12165).
(3) N-(L-Arginino)succinate => L-Arginine + Fumarate. N-(L-Arginino)succinate <=> Fumarate + L-Arginine (R01086, EC 4.3.2.1). Catalysed by argininosuccinate lyase: argH (MON40_05655).

[Ornithine-ammonia cycle (module M00978, partly present)]
(1) Ammonia => L-Glutamine. ATP + L-Glutamate + Ammonia <=> ADP + Orthophosphate + L-Glutamine (R00253, EC 6.3.1.2). Catalysed by glutamine synthetase: glnA (MON40_11230).
(2) L-Glutamine => Carbamoyl phosphate. 2 ATP + L-Glutamine + HCO3- + H2O <=> 2 ADP + Orthophosphate + L-Glutamate + Carbamoyl phosphate (R00575, EC 6.3.5.5). Catalysed by carbamoyl-phosphate synthase large subunit: MON40_11925, carB (MON40_12755); carbamoyl-phosphate synthase small subunit: carA (MON40_12725).
(3) Carbamoyl phosphate => L-Citrulline. Reaction R01398 (argF), as in step 1 of module M00844.
(4) L-Citrulline => N-(L-Arginino)succinate. Reaction R01954 (argG), as in step 2 of module M00844.
(5) N-(L-Arginino)succinate => L-Arginine. Reaction R01086 (argH), as in step 3 of module M00844.
(6) L-Arginine => CO2 + Ammonia. Reaction R13308.

[Further reactions]
L-Glutamate <=> Ammonia. L-Glutamate + NAD+ + H2O <=> 2-Oxoglutarate + Ammonia + NADH + H+ (R00243, EC 1.4.1.2). Catalysed by glutamate dehydrogenase: MON40_03935.
L-Glutamate <=> Ammonia. L-Glutamate + NADP+ + H2O <=> 2-Oxoglutarate + Ammonia + NADPH + H+ (R00248, EC 1.4.1.4). Catalysed by glutamate dehydrogenase (NADP+): gdhA (MON40_10610).
L-Glutamine => Ammonia. L-Glutamine + H2O <=> L-Glutamate + Ammonia (R00256, EC 6.3.5.5). Catalysed by carbamoyl-phosphate synthase large subunit: MON40_11925, carB; carbamoyl-phosphate synthase small subunit: carA.
2-Oxoglutarate => L-Glutamate. L-Alanine + 2-Oxoglutarate <=> Pyruvate + L-Glutamate (R00258, EC 2.6.1.2). Catalysed by alanine-synthesizing transaminase: MON40_07650.
2-Oxoglutarate => L-Glutamate. L-Aspartate + 2-Oxoglutarate <=> Oxaloacetate + L-Glutamate (R00355, EC 2.6.1.1). Catalysed by aspartate aminotransferase: MON40_10655.

[Modules complete in this genome]
Ornithine biosynthesis, glutamate => ornithine (M00028)
Arginine biosynthesis, ornithine => arginine (M00844)
